L-tryptophan biosynthesis in Anaerovirgula multivorans

Class: Amino-acid biosynthesis. Proteins placed by automatic annotation (unreviewed entries).

Sub-pathway: L-tryptophan from chorismate
Step 1 of 5: anthranilate synthase (EC 4.1.3.27). Genes: trpE (SAMN05446037_102241, A0A239HJX2)
  chorismate + L-glutamine = anthranilate + pyruvate + L-glutamate + H(+) [RHEA:21732]
Step 2 of 5: anthranilate phosphoribosyltransferase (EC 2.4.2.18). Genes: trpD (SAMN05446037_102239, A0A239HK91)
  N-(5-phospho-beta-D-ribosyl)anthranilate + diphosphate = 5-phospho-alpha-D-ribose 1-diphosphate + anthranilate [RHEA:11768]
Step 3 of 5: phosphoribosylanthranilate isomerase (EC 5.3.1.24). Genes: trpF (SAMN05446037_102237, A0A239HJF2)
  N-(5-phospho-beta-D-ribosyl)anthranilate = 1-(2-carboxyphenylamino)-1-deoxy-D-ribulose 5-phosphate [RHEA:21540]
Step 4 of 5: indole-3-glycerol-phosphate synthase (EC 4.1.1.48). Genes: trpC (SAMN05446037_102238, A0A239HK93)
  1-(2-carboxyphenylamino)-1-deoxy-D-ribulose 5-phosphate + H(+) = (1S,2R)-1-C-(indol-3-yl)glycerol 3-phosphate + CO2 + H2O [RHEA:23476]
Step 5 of 5: tryptophan synthase (EC 4.2.1.20). Genes: trpB (SAMN05446037_1002300, A0A239AW73), trpB (SAMN05446037_102236, A0A239HJI2), trpA (SAMN05446037_102235, A0A239HK02)
  (1S,2R)-1-C-(indol-3-yl)glycerol 3-phosphate + L-serine = D-glyceraldehyde 3-phosphate + L-tryptophan + H2O [RHEA:10532]
